Adenosylcobalamin biosynthesis in Tessaracoccus lapidicaptus

Class: Cofactor biosynthesis. Proteins placed by automatic annotation (unreviewed entries).

Sub-pathway: cob(II)yrinate a,c-diamide from precorrin-2 (aerobic route)
Step 9 of 10: hydrogenobyrinic acid a,c-diamide synthase (glutamine-hydrolyzing) (EC 6.3.5.9). Genes: cobB (BCR15_04170, A0A1C0AM06)
  hydrogenobyrinate + 2 L-glutamine + 2 ATP + 2 H2O = hydrogenobyrinate a,c-diamide + 2 L-glutamate + 2 ADP + 2 phosphate + 2 H(+) [RHEA:12544]

Sub-pathway: cob(II)yrinate a,c-diamide from sirohydrochlorin (anaerobic route)
Step 6 of 10: cobalt-precorrin-5B (C(1))-methyltransferase (EC 2.1.1.195). Genes: cbiD (BCR15_04225, A0A1C0AM13)
  Co-precorrin-5B + S-adenosyl-L-methionine = Co-precorrin-6A + S-adenosyl-L-homocysteine [RHEA:26285]

Sub-pathway: adenosylcobalamin from cob(II)yrinate a,c-diamide
Step 2 of 7: corrinoid adenosyltransferase (EC 2.5.1.17). Genes: BCR15_02685 (A0A1C0AMR1)
  2 cob(II)yrinate a,c diamide + reduced [electron-transfer flavoprotein] + 2 ATP = 2 adenosylcob(III)yrinate a,c-diamide + 2 triphosphate + oxidized [electron-transfer flavoprotein] + 3 H(+) [RHEA:11528]
  2 cob(II)alamin + reduced [electron-transfer flavoprotein] + 2 ATP = 2 adenosylcob(III)alamin + 2 triphosphate + oxidized [electron-transfer flavoprotein] + 3 H(+) [RHEA:28671]
Step 5 of 7: adenosylcobinamide-phosphate guanylyltransferase (EC 2.7.7.62); adenosylcobinamide kinase (EC 2.7.1.156). Genes: BCR15_02405 (A0A1C0AMV6)
  adenosylcob(III)inamide phosphate + GTP + H(+) = adenosylcob(III)inamide-GDP + diphosphate [RHEA:22712]
  adenosylcob(III)inamide + GTP = adenosylcob(III)inamide phosphate + GDP + H(+) [RHEA:15765]
  adenosylcob(III)inamide + ATP = adenosylcob(III)inamide phosphate + ADP + H(+) [RHEA:15769]
Step 5 of 7: adenosylcobinamide-phosphate guanylyltransferase (EC 2.7.7.62); adenosylcobinamide kinase (EC 2.7.1.156). Genes: BCR15_12300 (A0A1C0ARV2)
  adenosylcob(III)inamide phosphate + GTP + H(+) = adenosylcob(III)inamide-GDP + diphosphate [RHEA:22712]
  adenosylcob(III)inamide + ATP = adenosylcob(III)inamide phosphate + ADP + H(+) [RHEA:15769]
  adenosylcob(III)inamide + GTP = adenosylcob(III)inamide phosphate + GDP + H(+) [RHEA:15765]
Step 7 of 7: adenosylcobinamide-GDP ribazoletransferase (EC 2.7.8.26). Genes: cobS (BCR15_12295, A0A1C0AS10)
  alpha-ribazole + adenosylcob(III)inamide-GDP = adenosylcob(III)alamin + GMP + H(+) [RHEA:16049]
  alpha-ribazole 5'-phosphate + adenosylcob(III)inamide-GDP = adenosylcob(III)alamin 5'-phosphate + GMP + H(+) [RHEA:23560]
Step 7 of 7: adenosylcobinamide-GDP ribazoletransferase (EC 2.7.8.26). Genes: cobS (BCR15_02380, A0A1C0AN24)
  alpha-ribazole 5'-phosphate + adenosylcob(III)inamide-GDP = adenosylcob(III)alamin 5'-phosphate + GMP + H(+) [RHEA:23560]
  alpha-ribazole + adenosylcob(III)inamide-GDP = adenosylcob(III)alamin + GMP + H(+) [RHEA:16049]

Not placed at a step:
Other members. Genes: BCR15_04180 (A0A1C0ALT7), cbiM (BCR15_04200, A0A1C0ALU3), BCR15_04250 (A0A1C0ALV1), cobQ (BCR15_04265, A0A1C0ALV3), BCR15_04245 (A0A1C0AM33), BCR15_04165 (A0A1C0AMB1), cobH (BCR15_04205, A0A1C0AMD4), BCR15_04255 (A0A1C0AME1), cobH (BCR15_02335, A0A1C0AMU2), BCR15_02340 (A0A1C0AMU6), BCR15_02345 (A0A1C0AN06), BCR15_02355 (A0A1C0AN17), BCR15_02410 (A0A1C0AN18), cobD (BCR15_02385, A0A1C0ANE6), cobQ (BCR15_02415, A0A1C0ANR5)
